# Ubiquinone and other terpenoid-quinone biosynthesis - Erwinia rhapontici
KEGG pathway erp00130
Organism: Erwinia rhapontici (Prokaryotes > Bacteria > Enterobacteria > Erwinia)
Derived from the reference map by orthology, which does not show that the pathway is active here.
Class: Metabolism > Metabolism of cofactors and vitamins

Ubiquinone biosynthesis, prokaryotes, chorismate (+ polyprenyl-PP) => ubiquinol (module M00117, complete in this genome)
(1) Chorismate <=> 4-Hydroxybenzoate. 4-Hydroxybenzoate + Pyruvate <=> Chorismate (R01302, EC 4.1.3.40). Catalysed by chorismate lyase: ubiC (LJN55_21545).
(2) 4-Hydroxybenzoate + all-trans-Polyprenyl diphosphate => 4-Hydroxy-3-polyprenylbenzoate. all-trans-Polyprenyl diphosphate + 4-Hydroxybenzoate <=> 4-Hydroxy-3-polyprenylbenzoate + Diphosphate (R05000, EC 2.5.1.39). Catalysed by 4-hydroxybenzoate polyprenyltransferase: ubiA (LJN55_21540).
(3) 4-Hydroxy-3-polyprenylbenzoate => 2-Polyprenylphenol. 2-Polyprenylphenol + CO2 <=> 4-Hydroxy-3-polyprenylbenzoate (R04985, EC 4.1.1.98). Catalysed by 4-hydroxy-3-polyprenylbenzoate decarboxylase: ubiD (LJN55_21865).
(4) 2-Polyprenylphenol => 2-Polyprenyl-6-hydroxyphenol. 2-Polyprenylphenol + NADPH + H+ + Oxygen <=> 2-Polyprenyl-6-hydroxyphenol + NADP+ + H2O (R08768, EC 1.14.13.240). Catalysed by 2-polyprenylphenol 6-hydroxylase: ubiI (LJN55_04355).
(5) 2-Polyprenyl-6-hydroxyphenol => 2-Polyprenyl-6-methoxyphenol. 2-Polyprenyl-6-hydroxyphenol + S-Adenosyl-L-methionine <=> 2-Polyprenyl-6-methoxyphenol + S-Adenosyl-L-homocysteine (R08769, EC 2.1.1.222). Catalysed by 2-polyprenyl-6-hydroxyphenyl methylase / 3-demethylubiquinone-9 3-methyltransferase: ubiG (LJN55_15825).
(6) 2-Polyprenyl-6-methoxyphenol => 2-Methoxy-6-all-trans-polyprenyl-1,4-benzoquinol. 2-Polyprenyl-6-methoxyphenol + Oxygen <=> 2-Methoxy-6-all-trans-polyprenyl-1,4-benzoquinol + H2O (R12658, EC 1.14.13.-). Catalysed by 2-octaprenyl-6-methoxyphenol hydroxylase: ubiH (LJN55_04350).
(7) 2-Methoxy-6-all-trans-polyprenyl-1,4-benzoquinol => 5-Methoxy-2-methyl-3-(all-trans-polyprenyl)benzene-1,4-diol. S-Adenosyl-L-methionine + 2-Methoxy-6-all-trans-polyprenyl-1,4-benzoquinol <=> S-Adenosyl-L-homocysteine + 5-Methoxy-2-methyl-3-(all-trans-polyprenyl)benzene-1,4-diol (R09737, EC 2.1.1.201). Catalysed by demethylmenaquinone methyltransferase / 2-methoxy-6-polyprenyl-1,4-benzoquinol methylase: ubiE (LJN55_21905).
(8) 5-Methoxy-2-methyl-3-(all-trans-polyprenyl)benzene-1,4-diol => 3-Demethylubiquinol. 5-Methoxy-2-methyl-3-(all-trans-polyprenyl)benzene-1,4-diol + Reduced acceptor + Oxygen <=> 3-Demethylubiquinol + Acceptor + H2O (R12067, EC 1.14.99.60). Catalysed by 3-demethoxyubiquinol 3-hydroxylase: ubiF (LJN55_06190).
(9) 3-Demethylubiquinol => Ubiquinol. S-Adenosyl-L-methionine + 3-Demethylubiquinol <=> S-Adenosyl-L-homocysteine + Ubiquinol (R12657, EC 2.1.1.64). Catalysed by 2-polyprenyl-6-hydroxyphenyl methylase / 3-demethylubiquinone-9 3-methyltransferase: ubiG.

Menaquinone biosynthesis, chorismate (+ polyprenyl-PP) => menaquinol (module M00116, complete in this genome)
(1) Chorismate <=> Isochorismate (R01717, EC 5.4.4.2). Catalysed by isochorismate synthase: LJN55_02650.
(2) Isochorismate => 2-Succinyl-5-enolpyruvyl-6-hydroxy-3-cyclohexene-1-carboxylate. Isochorismate + 2-Oxoglutarate <=> 2-Succinyl-5-enolpyruvyl-6-hydroxy-3-cyclohexene-1-carboxylate + CO2 (R08165, EC 2.2.1.9). Catalysed by 2-succinyl-5-enolpyruvyl-6-hydroxy-3-cyclohexene-1-carboxylate synthase: menD (LJN55_15870).
(3) 2-Succinyl-5-enolpyruvyl-6-hydroxy-3-cyclohexene-1-carboxylate => (1R,6R)-6-Hydroxy-2-succinylcyclohexa-2,4-diene-1-carboxylate. 2-Succinyl-5-enolpyruvyl-6-hydroxy-3-cyclohexene-1-carboxylate <=> (1R,6R)-6-Hydroxy-2-succinylcyclohexa-2,4-diene-1-carboxylate + Pyruvate (R08166, EC 4.2.99.20). Catalysed by 2-succinyl-6-hydroxy-2,4-cyclohexadiene-1-carboxylate synthase: menH (LJN55_15865).
(4) (1R,6R)-6-Hydroxy-2-succinylcyclohexa-2,4-diene-1-carboxylate => 2-Succinylbenzoate. 2-Succinylbenzoate + H2O <=> (1R,6R)-6-Hydroxy-2-succinylcyclohexa-2,4-diene-1-carboxylate (R04031, EC 4.2.1.113). Catalysed by o-succinylbenzoate synthase: menC (LJN55_15855).
(5) 2-Succinylbenzoate => 2-Succinylbenzoyl-CoA. ATP + 2-Succinylbenzoate + CoA <=> AMP + Diphosphate + 2-Succinylbenzoyl-CoA (R04030, EC 6.2.1.26). Catalysed by o-succinylbenzoate---CoA ligase: menE (LJN55_15850).
(6) 2-Succinylbenzoyl-CoA <=> 1,4-Dihydroxy-2-naphthoyl-CoA. 2-Succinylbenzoyl-CoA <=> 1,4-Dihydroxy-2-naphthoyl-CoA + H2O (R07263, EC 4.1.3.36). Catalysed by naphthoate synthase: menB (LJN55_15860).
(7) 1,4-Dihydroxy-2-naphthoyl-CoA => 1,4-Dihydroxy-2-naphthoate. 1,4-Dihydroxy-2-naphthoyl-CoA + H2O <=> 1,4-Dihydroxy-2-naphthoate + CoA (R07262, EC 3.1.2.28). Catalysed by 1,4-dihydroxy-2-naphthoyl-CoA hydrolase: LJN55_02630, LJN55_10470.
(8) 1,4-Dihydroxy-2-naphthoate + all-trans-Polyprenyl diphosphate => Demethylmenaquinol. Reaction R10757. No gene is listed for this step.
(9) Demethylmenaquinol => Menaquinol. Demethylmenaquinol + S-Adenosyl-L-methionine <=> Menaquinol + S-Adenosyl-L-homocysteine (R09736, EC 2.1.1.163). Catalysed by demethylmenaquinone methyltransferase / 2-methoxy-6-polyprenyl-1,4-benzoquinol methylase: ubiE.

Further reactions
- Phylloquinone => Phylloquinol. Phylloquinone + NADH + H+ <=> Phylloquinol + NAD+ (R03816, EC 1.6.5.2). Catalysed by NAD(P)H dehydrogenase (quinone): wrbA (LJN55_15420).
- Links 2-Polyprenyl-3-methyl-6-methoxy-1,4-benzoquinone and 2-Polyprenyl-3-methyl-5-hydroxy-6-methoxy-1,4-benzoquinone. 2-Polyprenyl-3-methyl-6-methoxy-1,4-benzoquinone + Reduced acceptor + Oxygen <=> 2-Polyprenyl-3-methyl-5-hydroxy-6-methoxy-1,4-benzoquinone + Acceptor + H2O (R08775, EC 1.14.13.-). Catalysed by 3-demethoxyubiquinol 3-hydroxylase: ubiF.
- Menaquinone => Menaquinol. Menaquinone + H+ + NADH <=> Menaquinol + NAD+ (R02964, EC 1.6.5.2). Catalysed by NAD(P)H dehydrogenase (quinone): wrbA.
- 2-Polyprenyl-6-methoxyphenol + Oxygen <=> 2-Polyprenyl-6-methoxy-1,4-benzoquinone + H2O (R08773, EC 1.14.13.-). Catalysed by 2-octaprenyl-6-methoxyphenol hydroxylase: ubiH.
- 2-Polyprenyl-6-methoxy-1,4-benzoquinone + S-Adenosyl-L-methionine <=> 2-Polyprenyl-3-methyl-6-methoxy-1,4-benzoquinone + S-Adenosyl-L-homocysteine (R08774). Catalysed by demethylmenaquinone methyltransferase / 2-methoxy-6-polyprenyl-1,4-benzoquinol methylase: ubiE.

Modules complete in this genome
- Menaquinone biosynthesis, chorismate (+ polyprenyl-PP) => menaquinol (M00116)
- Ubiquinone biosynthesis, prokaryotes, chorismate (+ polyprenyl-PP) => ubiquinol (M00117)
